Organism: Brassica oleracea
Source: PlantRegMap
Method: promoter motif matches that lie in conserved elements or pass the FunTFBS conservation filter

Targets with a functional binding site (FunTFBS) (196):
LOC106292302 LOC106292424 LOC106292528 LOC106292681 LOC106292750 LOC106293380 LOC106294013 LOC106294468 LOC106294633 LOC106294671 LOC106295870 LOC106295937 LOC106296048 LOC106296345 LOC106296519 LOC106296784 LOC106296929 LOC106296983 LOC106297194 LOC106297311 LOC106298253 LOC106298307 LOC106298408 LOC106298890 LOC106298965
LOC106299163 LOC106300129 LOC106300160 LOC106300204 LOC106300357 LOC106300393 LOC106301336 LOC106301368 LOC106301369 LOC106301411 LOC106301640 LOC106302212 LOC106302579 LOC106302809 LOC106303066 LOC106303448 LOC106303683 LOC106303990 LOC106304651 LOC106305068 LOC106305958 LOC106306129 LOC106306257 LOC106306394 LOC106306576
LOC106306980 LOC106307094 LOC106307154 LOC106307183 LOC106307204 LOC106307376 LOC106307516 LOC106307790 LOC106307814 LOC106308015 LOC106308653 LOC106309203 LOC106309512 LOC106309639 LOC106310141 LOC106310698 LOC106310938 LOC106311495 LOC106312038 LOC106312163 LOC106312217 LOC106312253 LOC106312357 LOC106312472 LOC106312483
LOC106312581 LOC106312682 LOC106312724 LOC106312743 LOC106312837 LOC106312906 LOC106313212 LOC106313306 LOC106313466 LOC106313629 LOC106313646 LOC106313765 LOC106313845 LOC106314315 LOC106314779 LOC106315033 LOC106315689 LOC106315813 LOC106316148 LOC106316236 LOC106316324 LOC106316559 LOC106316695 LOC106317636 LOC106317841
LOC106318305 LOC106318508 LOC106318512 LOC106318591 LOC106318729 LOC106318805 LOC106318890 LOC106318950 LOC106319359 LOC106319388 LOC106319666 LOC106321012 LOC106321150 LOC106322568 LOC106323052 LOC106323960 LOC106324479 LOC106324614 LOC106324719 LOC106325255 LOC106325530 LOC106325999 LOC106326815 LOC106327103 LOC106327232
LOC106327247 LOC106327646 LOC106327839 LOC106327910 LOC106327999 LOC106328320 LOC106328469 LOC106328503 LOC106328569 LOC106328736 LOC106328909 LOC106328986 LOC106329037 LOC106329336 LOC106329773 LOC106330747 LOC106331145 LOC106331388 LOC106331424 LOC106331588 LOC106331631 LOC106332207 LOC106332412 LOC106332621 LOC106332752
LOC106332791 LOC106332954 LOC106334075 LOC106334132 LOC106334295 LOC106334550 LOC106334706 LOC106334779 LOC106334797 LOC106335039 LOC106335377 LOC106335494 LOC106335520 LOC106336479 LOC106336682 LOC106336795 LOC106336971 LOC106336990 LOC106337475 LOC106337627 LOC106337871 LOC106338362 LOC106338454 LOC106339496 LOC106340002
LOC106341506 LOC106341833 LOC106341994 LOC106342072 LOC106342198 LOC106342518 LOC106342575 LOC106342609 LOC106342668 LOC106343187 LOC106343234 LOC106343429 LOC106343800 LOC106343986 LOC106344313 LOC106344975 TRNAC-GCA TRNAK-UUU TRNAN-GUU TRNAS-UGA TRNAW-CCA

Targets with a motif in a conserved element (546):
LOC106342825 LOC106312145 TRNAV-AAC LOC106304961 LOC106339409 LOC106316506 LOC106304521 LOC106295818 LOC106341826 LOC106311731 LOC106305865 LOC106297975 LOC106307133 LOC106294141 LOC106315660 LOC106318493 LOC106327072 LOC106324659 LOC106295923 LOC106310694 LOC106343735 LOC106338451 LOC106326444 LOC106335690 LOC106318977
LOC106292498 LOC106317875 LOC106342142 LOC106308055 LOC106336646 LOC106319970 LOC106343791 LOC106325792 LOC106293208 LOC106313022 LOC106344366 LOC106312638 LOC106301832 LOC106294587 LOC106336415 LOC106307176 LOC106315623 LOC106341723 LOC106318792 LOC106313297 LOC106308369 LOC106341293 LOC106317253 LOC106344146 LOC106337453
LOC106311041 LOC106342697 LOC106332900 orf113b LOC106318115 LOC106306743 LOC106313458 LOC106292659 LOC106298856 LOC106320791 LOC106335186 LOC106308301 LOC106294005 LOC106307564 TRNAL-CAA LOC106324712 LOC106300325 LOC106326268 LOC106318361 LOC106300947 LOC106319182 LOC106305350 LOC106327119 LOC106328735 LOC106343051
LOC106343837 LOC106336152 LOC106331152 LOC106301204 LOC106302632 LOC106325432 LOC106333167 LOC106337016 LOC106316090 LOC106294833 LOC106312528 LOC106328811 LOC106301030 LOC106307177 LOC106328514 LOC106305011 LOC106295905 LOC106341688 LOC106300717 LOC106300831 LOC106336388 LOC106333935 LOC106315952 LOC106328123 LOC106322542
LOC106313762 TRNAY-GUA LOC106342774 LOC106343746 LOC106300386 TRNAL-UAG LOC106305677 LOC106342003 LOC106344393 LOC106337067 LOC106292847 LOC106336846 LOC106299093 LOC106306650 LOC106322582 LOC106303583 LOC106326930 LOC106316459 LOC106317394 LOC106321325 LOC106343934 LOC106327108 LOC106294913 LOC106309330 LOC106300703
LOC106344116 LOC106310529 LOC106309011 LOC106313045 LOC106306775 LOC106342590 LOC106296206 LOC106323148 LOC106315624 LOC106320313 LOC106310625 LOC106341490 TRNAG-CCC LOC106292507 LOC106296659 LOC106332877 LOC106335331 LOC106336821 LOC106316414 LOC106340473 LOC106330436 LOC106312463 LOC106343686 LOC106308096 LOC106294334
LOC106298587 LOC106312393 LOC106317633 LOC106293562 LOC106299528 LOC106340175 LOC106318160 LOC106300557 LOC106329656 LOC106312832 LOC106311884 LOC106294554 LOC106324594 LOC106302098 LOC106340568 LOC106309692 LOC106305769 LOC106342832 LOC106326469 LOC106335007 LOC106301421 LOC106317990 LOC106307438 LOC106333452 LOC106316004
LOC106338802 LOC106305232 LOC106311481 LOC106317881 LOC106304233 LOC106315774 TRNAR-ACG LOC106304850 LOC106318373 LOC106296856 LOC106302130 LOC106328895 LOC106298644 LOC106309665 LOC106335080 LOC106326391 LOC106335182 LOC106310963 LOC106309580 LOC106336081 LOC106319608 LOC106301136 LOC106295356 TRNAS-CGA LOC106314179
LOC106312068 LOC106334452 LOC106316208 LOC106315663 LOC106337062 LOC106307629 LOC106315932 LOC106302269 LOC106310969 LOC106327163 LOC106295791 LOC106312019 LOC106321546 LOC106297064 LOC106305592 LOC106333511 LOC106318653 TRNAF-GAA LOC106306979 LOC106295206 LOC106342988 LOC106343728 LOC106293609 orf311 LOC106317783
orf101c LOC106315767 LOC106311150 LOC106309154 LOC106294865 LOC106332390 LOC106342271 LOC106292196 LOC106304611 LOC106332129 LOC106312098 LOC106344272 LOC106294698 LOC106309673 LOC106307807 LOC106292689 LOC106313139 LOC106306364 LOC106302239 LOC106313408 LOC106298553 LOC106296883 LOC106294768 LOC106311959 LOC106313153
LOC106316828 rpl5 LOC106293016 LOC106336562 LOC106318799 LOC106336457 LOC106322958 LOC106296626 LOC106331851 LOC106325662 LOC106298271 LOC106339544 LOC106334694 LOC106299940 LOC106343602 LOC106335244 LOC106318393 LOC106300210 LOC106294481 LOC106335429 LOC106337040 LOC106342019 LOC106334903 LOC106310078 LOC106335306
LOC106333119 LOC106302192 LOC106303754 LOC106303556 LOC106301344 LOC106305771 LOC106319222 LOC106310904 LOC106303207 LOC106300080 LOC106315571 LOC106296470 LOC106313626 LOC106308005 LOC106331309 LOC106327778 LOC106303058 LOC106295244 LOC106339498 LOC106326113 LOC106335679 LOC106305640 LOC106337409 LOC106310376 LOC106342951
LOC106327045 LOC106341691 LOC106310716 LOC106321053 LOC106298674 LOC106292781 LOC106336094 LOC106308216 LOC106323265 LOC106303999 LOC106315833 LOC106315451 LOC106295056 LOC106306176 LOC106309607 LOC106306466 LOC106329382 LOC106301985 LOC106326992 LOC106312460 LOC106326906 LOC106336551 LOC106314661 LOC106294098 LOC106293213
LOC106296548 LOC106315670 LOC106313415 LOC106340561 LOC106328252 LOC106305728 LOC106318794 LOC106327366 LOC106335382 LOC106343961 LOC106318786 LOC106315633 LOC106342811 LOC106299702 LOC106328732 LOC106304017 LOC106337368 LOC106322819 LOC106336048 LOC106334447 LOC106312831 LOC106323848 LOC106309671 LOC106307857 LOC106342584
LOC106334916 LOC106315442 LOC106292610 LOC106305419 LOC106317274 LOC106313006 LOC106293430 LOC106343619 LOC106333368 LOC106315859 LOC106318582 LOC106340720 LOC106313247 LOC106327797 LOC106298841 LOC106308981 LOC106307698 LOC106329005 LOC106315776 LOC106319027 LOC106318550 LOC106320817 LOC106336912 LOC106296473 LOC106307400
LOC106328896 LOC106337253 orf117b LOC106296294 LOC106315542 LOC106296677 LOC106323138 LOC106334961 LOC106294578 LOC106318189 LOC106320152 LOC106318549 LOC106308155 LOC106301822 LOC106332712 LOC106313011 LOC106300185 LOC106306290 trnH LOC106331900 LOC106316741 LOC106310148 LOC106340455 rrn5 LOC106334187
LOC106335860 LOC106301983 LOC106316325 LOC106326887 LOC106296390 LOC106304918 LOC106294637 LOC106343248 LOC106292856 LOC106318863 LOC106343971 LOC106343247 LOC106298061 LOC106309668 LOC106336157 LOC106294501 LOC106329755 LOC106313697 LOC106304873 TRNAR-CCU LOC106296562 LOC106305867 trnS LOC106294776 LOC106339386
LOC106299798 LOC106308283 TRNAA-AGC LOC106292473 LOC106307120 LOC106322865 LOC106299064 LOC106312191 LOC106310507 LOC106297867 LOC106310583 LOC106296419 LOC106305684 LOC106323568 LOC106315079 LOC106324781 LOC106318207 LOC106293549 LOC106296268 LOC106319151 LOC106299786 LOC106327541 LOC106329555 LOC106307852 LOC106337017
LOC106328925 LOC106311919 LOC106300714 LOC106320024 LOC106327177 LOC106304342 LOC106301077 LOC106312484 LOC106329696 LOC106336725 LOC106320191 LOC106328605 LOC106335608 LOC106308081 LOC106308777 LOC106293062 LOC106334771 LOC106313480 LOC106296111 LOC106306808 orf104 LOC106298650 LOC106340764 LOC106342642 LOC106316249
LOC106310343 LOC106343869 LOC106342429 LOC106309907 LOC106312416 LOC106310652 LOC106312534 LOC106331956 LOC106318428 LOC106293860 LOC106340857 trnC LOC106301063 LOC106321151 LOC106325442 LOC106337008 LOC106325937 LOC106319025 LOC106323495 LOC106296718 LOC106341965 LOC106339323 LOC106340165 LOC106325802 LOC106334730
LOC106312563 LOC106299371 LOC106295234 LOC106309740 LOC106325248 LOC106313521 LOC106294760 LOC106316124 LOC106308179 LOC106321077 LOC106327821 LOC106335946 LOC106310550 LOC106334950 cox2-1 LOC106310059 nad1 LOC106296368 LOC106321272 LOC106336189 LOC106327240 LOC106311962 LOC106342655 LOC106327327 LOC106318623
LOC106293308 LOC106300387 LOC106326402 LOC106323915 LOC106300494 LOC106306389 LOC106308896 LOC106332815 LOC106343144 LOC106303918 LOC106343770 TRNAG-UCC LOC106313512 LOC106334935 TRNAR-UCG LOC106337874 LOC106301641 LOC106335053 LOC106317949 LOC106328094 nad2

Regulon: LOC106319136 targets
Product: myb-related protein 3R-1
